Polyketide sugar unit biosynthesis - Marinithermus hydrothermalis
KEGG pathway mhd00523
Organism: Marinithermus hydrothermalis (Prokaryotes > Bacteria > Deinococcota > Marinithermus)
Genes are placed on KEGG's reference pathway by orthology. The organism may not use every step.
Class: Metabolism > Metabolism of terpenoids and polyketides

[dTDP-L-Rha biosynthesis, Glc-1P => dTDP-L-Rha (module M00793, complete in this genome)]
1) D-Glucose 1-phosphate => dTDP-glucose. dTTP + D-Glucose 1-phosphate <=> Diphosphate + dTDP-glucose (R02328, EC 2.7.7.24). Catalysed by glucose-1-phosphate thymidylyltransferase: Marky_1854, Marky_2075.
2) dTDP-glucose => dTDP-4-oxo-6-deoxy-D-glucose. dTDP-glucose <=> dTDP-4-oxo-6-deoxy-D-glucose + H2O (R06513, EC 4.2.1.46). Catalysed by dTDP-glucose 4,6-dehydratase: Marky_1852.
3) dTDP-4-oxo-6-deoxy-D-glucose <=> dTDP-4-dehydro-beta-L-rhamnose (R06514, EC 5.1.3.13). Catalysed by dTDP-4-dehydrorhamnose 3,5-epimerase: Marky_1853.
4) dTDP-4-dehydro-beta-L-rhamnose => dTDP-L-rhamnose. dTDP-L-rhamnose + NADP+ <=> dTDP-4-dehydro-beta-L-rhamnose + NADPH + H+ (R02777, EC 1.1.1.133). Catalysed by dTDP-4-dehydrorhamnose reductase: Marky_2077.

[Compounds on the reference map, across all species]
D-Glucose 1-phosphate; dTDP-4-dehydro-beta-L-rhamnose; dTDP-glucose; dTDP-6-deoxy-beta-L-talose; dTDP-L-rhamnose; dTDP-4-amino-4,6-dideoxy-D-glucose; dTDP-D-glucuronate; dTDP-3,4-dioxo-2,6-dideoxy-D-glucose; dTDP-D-fucose; dTDP-4-dimethylamino-4,6-dideoxy-5-C-methyl-D-allose; dTDP-4-oxo-5-C-methyl-L-rhamnose; dTDP-4-amino-4,6-dideoxy-5-C-methyl-D-allose; dTDP-4-oxo-6-deoxy-D-glucose; dTDP-3-oxo-6-deoxy-D-glucose; dTDP-3-oxo-4,6-dideoxy-D-glucose; dTDP-3-amino-3,4,6-trideoxy-D-glucose; dTDP-D-desosamine; dTDP-6-deoxy-D-allose; dTDP-3-methyl-4-oxo-2,6-dideoxy-L-allose; dTDP-L-mycarose; Maltol; dTDP-L-megosamine; dTDP-L-olivose; dTDP-L-oleandrose; dTDP-4-oxo-2,6-dideoxy-D-glucose; dTDP-3-amino-3,6-dideoxy-D-glucose; dTDP-4-oxo-6-deoxy-D-allose; dTDP-4-oxo-2,6-dideoxy-L-mannose; dTDP-4-oxo-2,6-dideoxy-D-allose; dTDP-D-mycaminose; dTDP-3-amino-2,3,6-trideoxy-4-keto-D-glucose; dTDP-5-dimethyl-L-lyxose; dTDP-3-oxo-2,6-dideoxy-D-glucose; dTDP-2,6-dideoxy-D-kanosamine; dTDP-D-angolosamine; dTDP-4-oxo-2,3,6-trideoxy-D-glucose; dTDP-4-amino-2,3,4,6-tetradeoxy-D-glucose; dTDP-D-forosamine; dTDP-3-methyl-4-oxo-2,6-dideoxy-D-glucose; dTDP-3-amino-3,6-dideoxy-alpha-D-galactopyranose; dTDP-3-dimethylamino-3,6-dideoxy-alpha-D-galactopyranose; dTDP-3-dehydro-6-deoxy-alpha-D-galactopyranose; dTDP-3-acetamido-3,6-dideoxy-alpha-D-galactopyranose; dTDP-alpha-D-fucofuranose; dTDP-3-O-methyl-4-oxo-2,6-dideoxy-L-mannose; dTDP-3-N,N-dimethylamino-2,3,6-trideoxy-4-keto-D-glucose; dTDP-3-N,N-dimethylamino-4-oxo-2,3,6-trideoxy-L-allose; dTDP-4-hydroxyamino-4,6-dideoxy-alpha-D-glucose; dTDP-4-deoxy-4-thio-alpha-D-digitoxose; dTDP-3-O-methyl-beta-L-rhamnose; dTDP-4-oxo-alpha-D-xylose; dTDP-4-oxo-2-deoxy-alpha-D-pentos-2-ene; dTDP-4-oxo-2-deoxy-beta-L-xylose; dTDP-4-amino-2,4-dideoxy-beta-L-xylose; dTDP-4-methylamino-2,4-dideoxy-beta-L-xylose; dTDP-4-ethylamino-3-O-methyl-2,4-dideoxy-L-threo-pentopyranose; dTDP-3-methyl-4-oxo-alpha-D-ribopyranose; dTDP-madurosamine

[Modules complete in this genome]
dTDP-L-Rha biosynthesis, Glc-1P => dTDP-L-Rha (M00793)

[Related pathways]
Novobiocin biosynthesis; Amino sugar and nucleotide sugar metabolism; Streptomycin biosynthesis
